Sulfur relay system - Candidatus Endoriftia persephonae
KEGG pathway eps04122
Organism: Candidatus Endoriftia persephonae (Prokaryotes > Bacteria > other Gammaproteobacteria > Endoriftia)
The steps and any description are KEGG's general ones. This genome's genes are matched to them by orthology.
Only part of this genome's gene assignments is listed here.
Class: Genetic Information Processing > Folding, sorting and degradation

## Interactions and regulation (reference wiring, genes placed by orthology)
Key: -> activation, -| inhibition, => induced expression, =| repressed expression, --- binding, -+- dissociation, ..> indirect effect, -/- lost interaction, ... state change.
moaD --- moeB
moaD -> moaE
tusB -> tusC
L0Y14_03745 [tusA] -> tusD
tusD -> tusC; L0Y14_00960 [tusE]/L0Y14_08610 [tusE]/L0Y14_09680 [tusE]
L0Y14_00960 [tusE]/L0Y14_08610 [tusE]/L0Y14_09680 [tusE] -> mnmA/L0Y14_00055 [mnmA] (binding/association)

## Genes
L0Y14_00055: tRNA (5-methylaminomethyl-2-thiouridylate)-methyltransferase [K00566; EC 2.8.1.13]
mnmA (L0Y14_08200): tRNA 2-thiouridine(34) synthase MnmA [K00566; EC 2.8.1.13]
L0Y14_12840: thiosulfate/3-mercaptopyruvate sulfurtransferase [K01011; EC 2.8.1.1, 2.8.1.2]
L0Y14_14375: thiosulfate/3-mercaptopyruvate sulfurtransferase [K01011; EC 2.8.1.1, 2.8.1.2]
L0Y14_16100: thiosulfate/3-mercaptopyruvate sulfurtransferase [K01011; EC 2.8.1.1, 2.8.1.2]
thiS (L0Y14_01355): sulfur carrier protein [K03154]
moaE (L0Y14_15350): molybdopterin synthase catalytic subunit [K03635; EC 2.8.1.12]
moaD (L0Y14_15355): sulfur-carrier protein [K03636]
moaC (L0Y14_00455): cyclic pyranopterin monophosphate synthase [K03637; EC 4.6.1.17]
moaB (L0Y14_15365): molybdopterin adenylyltransferase [K03638; EC 2.7.7.75]
moaA (L0Y14_06920): GTP 3',8-cyclase [K03639; EC 4.1.99.22]
L0Y14_03745: sulfurtransferase TusA family protein [K04085; EC 2.8.1.-]
tusD (L0Y14_12175): tRNA 2-thiouridine synthesizing protein D [K07235; EC 2.8.1.-]
tusC (L0Y14_12170): tRNA 2-thiouridine synthesizing protein C [K07236]
tusB (L0Y14_12165): tRNA 2-thiouridine synthesizing protein B [K07237]
L0Y14_00960: TusE/DsrC/DsvC family sulfur relay protein [K11179; EC 2.8.1.-]
L0Y14_08610: TusE/DsrC/DsvC family sulfur relay protein [K11179; EC 2.8.1.-]
L0Y14_09680: TusE/DsrC/DsvC family sulfur relay protein [K11179; EC 2.8.1.-]
moeB (L0Y14_14980): molybdopterin-synthase adenylyltransferase [K21029; EC 2.7.7.80]
